Organism: Zostera marina
Source: MapMan bin assignment (PLAZA 5.0)

Genes assigned to this bin (1):
- Zosma05g03990

MapMan bin: Cellular respiration > oxidative phosphorylation > cytochrome c > CCM cytochrome c maturation system (system I) > apocytochrome-heme assembly complex > component CcmH
Identifier: 2.4.4.2.3.3
Parent bin: Cellular respiration > oxidative phosphorylation > cytochrome c > CCM cytochrome c maturation system (system I) > apocytochrome-heme assembly complex
